Pathway: Vancomycin resistance - Candidatus Contubernalis alkaliaceticus
KEGG pathway calk01502
Organism: Candidatus Contubernalis alkaliaceticus (Prokaryotes > Bacteria > other Bacillota > Contubernalis)
Projected from a reference pathway through KEGG orthologs, so not all of it need apply to this organism.
Class: Human Diseases > Drug resistance: antimicrobial

Vancomycin (VCM) is a glycopeptide antibiotic agent that inhibits the synthesis of peptidolgycan in the production of bacterial cell walls. It is active in most Gram-positive bacteria and acts by binding to the D-Ala-D-Ala C-terminus of pentapeptide, thus blocking the addition of subunits to the peptidoglycan backbone. The resistance to VCM was first described among enterococci in the late 1980s in Europe. Subsequently, vancomycin-resistant enteococci (VRE) have been observed in many countries. The genes encoding resistance are carried on plasmids that can tranfer themselves from cell to cell and on tranponsons that can jump from plamids to the chromosome. Up to now, at least six resistance operon types are characterized, namely VanA, VanB, VanC, VanD, VanE and VanG. The VanA and VanB operons are detected on plasmids or in the chromosome, whereas the rest are found in the chromosome. In addition, Streptomyces, which is non-pathogenic, non-glycopeptide-producing actinomycete, also shows high-level resistance to VCM. In Streptomyces, novel genes (vanK and vanJ) are characterized with no counterparts found in the resistance clusters of pathogenic bacteria. The expression of vancomycin resistance pathway is induced by the VanS-VanR two component system, and D-Ala-D-Lac or D-Ala-D-Ser dipsipeptides are formed in place of D-Ala-D-Ala dipeptide. Thus, VCM cannot bind to pentadepsipeptide[D-Lac] or pentadepsipeptide[D-Ser]. The D-Ala-D-Lac variation shows high levels of resistance to VCM, especially in VanA type, wheras the D-Ala-D-Ser variation shows low levels of resistance. The modified pepidoglycan can interact with cross-linking enzymes (PBPs), thus cell wall is successfully formed.

[Genes]
HUE98_00095: D-alanine--D-alanine ligase [K01921; EC 6.3.2.4]
HUE98_16380: ATP-grasp domain-containing protein [K01921; EC 6.3.2.4]
HUE98_04605: alanine racemase [K01775; EC 5.1.1.1]
HUE98_09525: UDP-N-acetylmuramoyl-tripeptide--D-alanyl-D-alanine ligase [K01929; EC 6.3.2.10]
HUE98_12685: UDP-N-acetylmuramoyl-tripeptide--D-alanyl-D-alanine ligase [K01929; EC 6.3.2.10]
HUE98_12680: phospho-N-acetylmuramoyl-pentapeptide-transferase [K01000; EC 2.7.8.13]
murG (HUE98_12665): undecaprenyldiphospho-muramoylpentapeptide beta-N-acetylglucosaminyltransferase [K02563; EC 2.4.1.227]
HUE98_13535: M15 family metallopeptidase [K18866; EC 3.4.13.22, 3.4.17.14]
vanG (HUE98_13540): D-alanine--D-serine ligase VanG [K18856; EC 6.3.2.35]
